Carbohydrate-active enzymes of one genome, by CAZy family (locus or protein name [GenBank protein]).
Glycoside Hydrolases (GH) in 42 proteins; GlycosylTransferases (GT) in 78 proteins; Carbohydrate Esterases (CE) in 3 proteins; Carbohydrate-Binding Modules (CBM) in 6 proteins

GH3 (2): Mpop_2442 [ACB80604.1]; Mpop_3589 [ACB81738.1]
GH5 (1): Mpop_0251 [ACB78436.1]
GH8 (1): Mpop_1314 [ACB79485.1]
GH13 (2): Mpop_2835 [ACB80990.1]; Mpop_1988 [ACB80151.1]
GH13+GH13 (1): Mpop_2834 [ACB80989.1]
GH15 (3): Mpop_1274 [ACB79445.1]; Mpop_4840 [ACB82936.1]; Mpop_5016 [ACB83112.1]
GH16 (2): Mpop_3542 [ACB81691.1]; Mpop_3548 [ACB81697.1]
GH23 (9): Mpop_0029 [ACB78225.1]; Mpop_2800 [ACB80955.1]; Mpop_3386 [ACB81537.1]; Mpop_5452 [ACB83541.1]; Mpop_1822 [ACB79985.1]; Mpop_2487 [ACB80648.1]; Mpop_2555 [ACB80712.1]; Mpop_3082 [ACB81237.1]; Mpop_2267 [ACB80429.1]
GH24 (2): Mpop_1412 [ACB79579.1]; Mpop_1875 [ACB80038.1]
GH25 (1): Mpop_4370 [ACB82471.1]
GH65 (1): Mpop_0533 [ACB78711.1]
GH77+GH13 (1): Mpop_2833 [ACB80988.1]
GH102 (1): Mpop_1680 [ACB79843.1]
GH103 (4): Mpop_0994 [ACB79171.1]; Mpop_3255 [ACB81406.1]; Mpop_5276 [ACB83370.1]; Mpop_3470 [ACB81620.1]
GH176 (1): Mpop_1611 [ACB79775.1]
GH186 (3): Mpop_2007 [ACB80170.1]; Mpop_2973 [ACB81128.1]; Mpop_3961 [ACB82088.1]
GHnc (2): Mpop_0613 [ACB78791.1]; Mpop_3663 [ACB81812.1]
GT1 (1): Mpop_2090 [ACB80252.1]
GT2 (20): Mpop_0273 [ACB78458.1]; Mpop_0248 [ACB78433.1]; Mpop_0564 [ACB78742.1]; Mpop_0769 [ACB78947.1]; Mpop_1279 [ACB79450.1]; Mpop_2974 [ACB81129.1]; Mpop_3420 [ACB81571.1]; Mpop_3502 [ACB81652.1]; Mpop_3630 [ACB81779.1]; Mpop_3962 [ACB82089.1]; Mpop_4485 [ACB82584.1]; Mpop_4864 [ACB82960.1]; Mpop_0426 [ACB78604.1]; Mpop_4727 [ACB82823.1]; Mpop_4687 [ACB82783.1]; Mpop_0563 [ACB78741.1]; Mpop_1173 [ACB79345.1]; Mpop_1312 [ACB79483.1]; Mpop_3501 [ACB81651.1]; Mpop_1556 [ACB79722.1]
GT2+GT2 (2): Mpop_4777 [ACB82873.1]; Mpop_1840 [ACB80003.1]
GT2+GT4 (1): Mpop_0754 [ACB78932.1]
GT2+GTnc (1): Mpop_2175 [ACB80337.1]
GT4 (26): Mpop_1610 [ACB79774.1]; Mpop_0061 [ACB78257.1]; Mpop_0255 [ACB78440.1]; Mpop_0283 [ACB78468.1]; Mpop_1174 [ACB79346.1]; Mpop_1745 [ACB79908.1]; Mpop_1808 [ACB79971.1]; Mpop_1928 [ACB80091.1]; Mpop_2183 [ACB80345.1]; Mpop_2583 [ACB80740.1]; Mpop_3536 [ACB81685.1]; Mpop_3540 [ACB81689.1]; Mpop_3543 [ACB81692.1]; Mpop_4891 [ACB82987.1]; Mpop_2807 [ACB80962.1]; Mpop_2376 [ACB80538.1]; Mpop_1613 [ACB79777.1]; Mpop_0256 [ACB78441.1]; Mpop_0282 [ACB78467.1]; Mpop_0288 [ACB78473.1]; Mpop_2182 [ACB80344.1]; Mpop_3532 [ACB81681.1]; Mpop_5026 [ACB83122.1]; Mpop_5440 [ACB83530.1]; Mpop_0284 [ACB78469.1]; Mpop_1268 [ACB79439.1]
GT4+GT2+GT4 (1): Mpop_3964 [ACB82091.1]
GT4+GT4 (1): Mpop_1367 [ACB79534.1]
GT5 (1): Mpop_1987 [ACB80150.1]
GT14 (1): Mpop_3136 [ACB81288.1]
GT19 (1): Mpop_5220 [ACB83314.1]
GT20 (1): Mpop_1691 [ACB79854.1]
GT21 (2): Mpop_0687 [ACB78865.1]; Mpop_3653 [ACB81802.1]
GT26 (1): Mpop_4614 [ACB82711.1]
GT28 (1): Mpop_3124 [ACB81277.1]
GT30 (1): Mpop_3152 [ACB81304.1]
GT35 (1): Mpop_1989 [ACB80152.1]
GT41 (1): Mpop_3854 [ACB81981.1]
GT51 (7): Mpop_0864 [ACB79042.1]; Mpop_1192 [ACB79364.1]; Mpop_1391 [ACB79558.1]; Mpop_3949 [ACB82076.1]; Mpop_5318 [ACB83411.1]; Mpop_0677 [ACB78855.1]; Mpop_2458 [ACB80620.1]
GT107 (1): Mpop_2465 [ACB80627.1]
GT119 (1): Mpop_3123 [ACB81276.1]
GTnc (2): Mpop_3537 [ACB81686.1]; Mpop_1648 [ACB79812.1]
CE4 (1): Mpop_1069 [ACB79244.1]
CE9 (1): Mpop_4842 [ACB82938.1]
CE11 (1): Mpop_3134 [ACB81286.1]
CBM48+GH13 (4): Mpop_1692 [ACB79855.1]; Mpop_2832 [ACB80987.1]; Mpop_2836 [ACB80991.1]; Mpop_3335 [ACB81486.1]
CBM50 (1): Mpop_5282 [ACB83376.1]
CBMnc+CBMnc+CBMnc (1): Mpop_4606 [ACB82703.1]

This is Methylorubrum populi BJ001.